Organism: Anopheles gambiae. Proteins placed by automatic annotation (unreviewed entries).

Sub-pathway: pyruvate from L-alanine
Step 1 of 1: alanine transaminase (EC 2.6.1.2). Genes: 1277418 (Q7Q4R9)
  L-alanine + 2-oxoglutarate = pyruvate + L-glutamate [RHEA:19453]

Pathway: L-alanine degradation via transaminase pathway (amino-acid degradation) in Anopheles gambiae.
